# Glycolysis / Gluconeogenesis - Hyphobacterium sp. CCMP332
KEGG pathway hyt00010
Organism: Hyphobacterium sp. CCMP332 (Prokaryotes > Bacteria > Alphaproteobacteria > Hyphobacterium)
Derived from the reference map by orthology, which does not show that the pathway is active here.
Class: Metabolism > Carbohydrate metabolism

[Gluconeogenesis, oxaloacetate => fructose-6P (module M00003, complete in this genome)]
1) Oxaloacetate => Phosphoenolpyruvate. ATP + Oxaloacetate <=> ADP + Phosphoenolpyruvate + CO2 (R00341, EC 4.1.1.49). Catalysed by phosphoenolpyruvate carboxykinase (ATP): HXX25_03360.
2) Phosphoenolpyruvate <=> 2-Phospho-D-glycerate. 2-Phospho-D-glycerate <=> Phosphoenolpyruvate + H2O (R00658, EC 4.2.1.11). Catalysed by enolase 1/2/3: eno (HXX25_04615).
3) 2-Phospho-D-glycerate <=> 3-Phospho-D-glycerate (R01518, EC 5.4.2.11). Catalysed by 2,3-bisphosphoglycerate-dependent phosphoglycerate mutase: gpmA (HXX25_00055); 2,3-bisphosphoglycerate-dependent phosphoglycerate mutase: HXX25_10995.
4) 3-Phospho-D-glycerate <=> 3-Phospho-D-glyceroyl phosphate. ATP + 3-Phospho-D-glycerate <=> ADP + 3-Phospho-D-glyceroyl phosphate (R01512, EC 2.7.2.3). Catalysed by phosphoglycerate kinase: HXX25_09765.
5) 3-Phospho-D-glyceroyl phosphate <=> D-Glyceraldehyde 3-phosphate. D-Glyceraldehyde 3-phosphate + Orthophosphate + NAD+ <=> 3-Phospho-D-glyceroyl phosphate + NADH + H+ (R01061, EC 1.2.1.12). Catalysed by glyceraldehyde 3-phosphate dehydrogenase (phosphorylating): gap (HXX25_09770).
6) D-Glyceraldehyde 3-phosphate <=> Glycerone phosphate (R01015, EC 5.3.1.1). Catalysed by triosephosphate isomerase (TIM): HXX25_04585.
7) Glycerone phosphate + D-Glyceraldehyde 3-phosphate <=> D-Fructose 1,6-bisphosphate. D-Fructose 1,6-bisphosphate <=> Glycerone phosphate + D-Glyceraldehyde 3-phosphate (R01068, EC 4.1.2.13). Catalysed by fructose-bisphosphate aldolase, class I: HXX25_09760.
8) D-Fructose 1,6-bisphosphate => D-Fructose 6-phosphate. D-Fructose 1,6-bisphosphate + H2O <=> D-Fructose 6-phosphate + Orthophosphate (R00762, EC 3.1.3.11). Catalysed by fructose-1,6-bisphosphatase II / sedoheptulose-1,7-bisphosphatase: glpX (HXX25_05010).

[Pyruvate oxidation, pyruvate => acetyl-CoA (module M00307, complete in this genome)]
1) Pyruvate + Thiamin diphosphate => 2-(alpha-Hydroxyethyl)thiamine diphosphate. Pyruvate + Thiamin diphosphate <=> 2-(alpha-Hydroxyethyl)thiamine diphosphate + CO2 (R00014, EC 1.2.4.1). Catalysed by pyruvate dehydrogenase E1 component subunit alpha: pdhA (HXX25_04630); pyruvate dehydrogenase E1 component subunit beta: HXX25_04645.
2) 2-(alpha-Hydroxyethyl)thiamine diphosphate + Enzyme N6-(lipoyl)lysine <=> [Dihydrolipoyllysine-residue acetyltransferase] S-acetyldihydrolipoyllysine + Thiamin diphosphate (R03270, EC 1.2.4.1). Catalysed by pyruvate dehydrogenase E1 component subunit alpha: pdhA; pyruvate dehydrogenase E1 component subunit beta: HXX25_04645.
3) [Dihydrolipoyllysine-residue acetyltransferase] S-acetyldihydrolipoyllysine <=> Acetyl-CoA + Enzyme N6-(dihydrolipoyl)lysine. Acetyl-CoA + Enzyme N6-(dihydrolipoyl)lysine <=> CoA + [Dihydrolipoyllysine-residue acetyltransferase] S-acetyldihydrolipoyllysine (R02569, EC 2.3.1.12). Catalysed by pyruvate dehydrogenase E2 component (dihydrolipoyllysine-residue acetyltransferase): HXX25_04660.
- Alternative to steps 1-3: Pyruvate => Acetyl-CoA. Pyruvate + CoA + NAD+ <=> Acetyl-CoA + CO2 + NADH + H+ (R00209, EC 1.2.1.104). Catalysed by pyruvate dehydrogenase E1 component subunit alpha: pdhA; pyruvate dehydrogenase E1 component subunit beta: HXX25_04645; dihydrolipoyl dehydrogenase: lpdA (HXX25_01480), lpdA (HXX25_04675), lpdA (HXX25_12830); pyruvate dehydrogenase E2 component (dihydrolipoyllysine-residue acetyltransferase): HXX25_04660. Alternatively: 2 Reduced ferredoxin + Acetyl-CoA + CO2 + 2 H+ <=> 2 Oxidized ferredoxin + Pyruvate + CoA (R01196, EC 1.2.7.11). Catalysed by 2-oxoglutarate/2-oxoacid ferredoxin oxidoreductase subunit alpha: HXX25_05405; 2-oxoglutarate/2-oxoacid ferredoxin oxidoreductase subunit beta: HXX25_05410.
4) Enzyme N6-(dihydrolipoyl)lysine <=> Enzyme N6-(lipoyl)lysine. Enzyme N6-(dihydrolipoyl)lysine + NAD+ <=> Enzyme N6-(lipoyl)lysine + NADH + H+ (R07618, EC 1.8.1.4). Catalysed by dihydrolipoyl dehydrogenase: lpdA.

[Glycolysis (Embden-Meyerhof pathway), glucose => pyruvate (module M00001, partly present)]
1) alpha-D-Glucose => alpha-D-Glucose 6-phosphate. ATP + alpha-D-Glucose <=> ADP + alpha-D-Glucose 6-phosphate (R01786, EC 2.7.1.2). Catalysed by glucokinase: glk (HXX25_10190).
2) alpha-D-Glucose 6-phosphate <=> D-Fructose 6-phosphate (R13199, EC 5.3.1.9). Catalysed by glucose-6-phosphate isomerase: pgi (HXX25_08445).
3) D-Fructose 6-phosphate => D-Fructose 1,6-bisphosphate. Reaction R00756 or R05805. No gene is listed for this step.
4) D-Fructose 1,6-bisphosphate <=> Glycerone phosphate + D-Glyceraldehyde 3-phosphate. Reaction R01068 (HXX25_09760), as in step 7 of module M00003.
5) Glycerone phosphate <=> D-Glyceraldehyde 3-phosphate. Reaction R01015 (HXX25_04585), as in step 6 of module M00003.
6) D-Glyceraldehyde 3-phosphate <=> 3-Phospho-D-glyceroyl phosphate. Reaction R01061 (gap), as in step 5 of module M00003.
7) 3-Phospho-D-glyceroyl phosphate <=> 3-Phospho-D-glycerate. Reaction R01512 (HXX25_09765), as in step 4 of module M00003.
8) 3-Phospho-D-glycerate <=> 2-Phospho-D-glycerate. Reaction R01518 (gpmA, HXX25_10995), as in step 3 of module M00003.
9) 2-Phospho-D-glycerate <=> Phosphoenolpyruvate. Reaction R00658 (eno), as in step 2 of module M00003.
10) Phosphoenolpyruvate => Pyruvate. Reaction R00200. No gene is listed for this step.

[Further reactions]
- beta-D-Glucose => beta-D-Glucose 6-phosphate. ATP + beta-D-Glucose <=> ADP + beta-D-Glucose 6-phosphate (R01600, EC 2.7.1.2). Catalysed by glucokinase: glk.
- alpha-D-Glucose 6-phosphate <=> beta-D-Glucose 6-phosphate (R02739, EC 5.3.1.9). Catalysed by glucose-6-phosphate isomerase: pgi.
- alpha-D-Glucose 6-phosphate <=> beta-D-Fructose 6-phosphate (R02740, EC 5.3.1.9). Catalysed by glucose-6-phosphate isomerase: pgi.
- Pyruvate <=> Phosphoenolpyruvate. ATP + Pyruvate + Orthophosphate <=> AMP + Phosphoenolpyruvate + Diphosphate (R00206, EC 2.7.9.1). Catalysed by pyruvate, orthophosphate dikinase: HXX25_07845.
- Acetate => Acetyl-CoA. ATP + Acetate + CoA <=> AMP + Diphosphate + Acetyl-CoA (R00235, EC 6.2.1.1). Catalysed by acetyl-CoA synthetase: acs (HXX25_11710).
- Ethanol <=> Acetaldehyde. Ethanol + NADP+ <=> Acetaldehyde + NADPH + H+ (R00746, EC 1.1.1.2). Catalysed by alcohol/geraniol dehydrogenase (NADP+): HXX25_08645.
- Ethanol <=> Acetaldehyde. Ethanol + NAD+ <=> Acetaldehyde + NADH + H+ (R00754, EC 1.1.1.1). Catalysed by S-(hydroxymethyl)glutathione dehydrogenase / alcohol dehydrogenase: HXX25_10000.
- D-Glucose 1-phosphate <=> alpha-D-Glucose 6-phosphate (R00959, EC 5.4.2.2). Catalysed by phosphomannomutase / phosphoglucomutase: HXX25_00070.

[Modules complete in this genome]
- Gluconeogenesis, oxaloacetate => fructose-6P (M00003)
- Pyruvate oxidation, pyruvate => acetyl-CoA (M00307)
